phytochromobilin biosynthesis

Organism: Cannabis sativa Purple Kush
Source: Csativa_pkCyc enzyme list, placed on PMN pathways by enzyme name (computationally predicted pathway/genome database)

Identifier: PWY-7170
Pathway class: Cofactor, Carrier, and Vitamin Biosynthesis
Linked pathways: protoheme -> heme b biosynthesis I (aerobic)
Evidence in the reference record: experimental
References: PMID 16428602

Summary (from the reference record of this pathway):
Phytochromes are photoreceptors that respond to red and far-red light in photosynthetic organisms. Phytochromes are dimeric proteins with each monomer covalently attached with a bilin chromophore [PMID 16387836, 20534495]. The plant bilin chromophore (3E)-phytochromobilin is synthesized from heme in the chloroplast. The assembly of phytochrome occurs in the cytoplasm. The committed step in phytochromobilin biosynthesis is catalyzed by heme oxygenase (HO). Although HOs with other regiospecificities were known from bacteria and insects, the Arabidopsis HOs were shown to only produce biliverdin (BV) IXalpha isomer from heme [PMID 19860740]. BV is subsequently reduced in plants to (3Z)- and (3E)-phytochromobilin [PMID 7744741]. It's not clear whether the isomerization of (3Z) to (3E)-phytochromobilin is enzyme catalyzed or spontaneous. Different BV reductases with unique double bond specificities found in different organisms divert BV to distinct end products, such as bilirubin in mammals, phycocyanobilin and phycoerythrobilin in cyanobacteria and red algae, and phytochromobilin in plants and green algae [PMID 11283349].

Steps:
1. protoheme + 3 dioxygen + 6 reduced ferredoxin [iron-sulfur] cluster + 8 H+ => biliverdin-IX-α + Fe2+ + carbon monoxide + 6 oxidized ferredoxin [iron-sulfur] cluster + 3 H2O (EC 1.14.15.20; RXN-17523)
   enzyme: heme oxygenase, encoded by PK24908.1, PK23899.1
2. biliverdin-IX-α + 2 reduced ferredoxin [iron-sulfur] cluster + 2 H+ => (3Z)-phytochromobilin + 2 oxidized ferredoxin [iron-sulfur] cluster (EC 1.3.7.4; 1.3.7.4-RXN)
   enzyme: phytochromobilin:ferredoxin oxidoreductase, encoded by PK01871.1
3. (3Z)-phytochromobilin => (3E)-phytochromobilin (EC 5.2.1; RXN-13968)
   no enzyme is linked to this step in the database

Genes (3): PK24908.1, PK23899.1, PK01871.1
